Pathway: Phenylalanine, tyrosine and tryptophan biosynthesis - Hymenobacter volaticus
KEGG pathway hvl00400
Organism: Hymenobacter volaticus (Prokaryotes > Bacteria > Bacteroidota > Hymenobacter)
Projected from a reference pathway through KEGG orthologs, so not all of it need apply to this organism.
Class: Metabolism > Amino acid metabolism

Tryptophan biosynthesis, chorismate => tryptophan (module M00023, complete in this genome):
Step 1: Chorismate => Anthranilate. Chorismate + Ammonia <=> Anthranilate + Pyruvate + H2O (R00985, EC 4.1.3.27). Catalysed by anthranilate synthase component I: MUN86_08195; anthranilate synthase component II: MUN86_01960, MUN86_08200. Alternatively: Chorismate + L-Glutamine <=> Anthranilate + Pyruvate + L-Glutamate (R00986, EC 4.1.3.27). Catalysed by anthranilate synthase component I: MUN86_08195; anthranilate synthase component II: MUN86_01960, MUN86_08200.
Step 2: Anthranilate <=> N-(5-Phospho-D-ribosyl)anthranilate. N-(5-Phospho-D-ribosyl)anthranilate + Diphosphate <=> Anthranilate + 5-Phospho-alpha-D-ribose 1-diphosphate (R01073, EC 2.4.2.18). Catalysed by anthranilate phosphoribosyltransferase: trpD (MUN86_08205).
Step 3: N-(5-Phospho-D-ribosyl)anthranilate <=> 1-(2-Carboxyphenylamino)-1-deoxy-D-ribulose 5-phosphate (R03509, EC 5.3.1.24). Catalysed by phosphoribosylanthranilate isomerase: MUN86_08215, MUN86_11240.
Step 4: 1-(2-Carboxyphenylamino)-1-deoxy-D-ribulose 5-phosphate <=> Indoleglycerol phosphate. 1-(2-Carboxyphenylamino)-1-deoxy-D-ribulose 5-phosphate <=> Indoleglycerol phosphate + CO2 + H2O (R03508, EC 4.1.1.48). Catalysed by indole-3-glycerol phosphate synthase: trpC (MUN86_08210).
Step 5: Indoleglycerol phosphate <=> L-Tryptophan. L-Serine + Indoleglycerol phosphate <=> L-Tryptophan + D-Glyceraldehyde 3-phosphate + H2O (R02722, EC 4.2.1.20). Catalysed by tryptophan synthase alpha chain: trpA (MUN86_08225); tryptophan synthase beta chain: trpB (MUN86_08220).

Shikimate pathway, phosphoenolpyruvate + erythrose-4P => chorismate (module M00022, partly present):
Step 1: Phosphoenolpyruvate + D-Erythrose 4-phosphate => 2-Dehydro-3-deoxy-D-arabino-heptonate 7-phosphate. Phosphoenolpyruvate + D-Erythrose 4-phosphate + H2O <=> 2-Dehydro-3-deoxy-D-arabino-heptonate 7-phosphate + Orthophosphate (R01826, EC 2.5.1.54). Catalysed by 3-deoxy-7-phosphoheptulonate synthase: aroF (MUN86_08230).
Step 2: 2-Dehydro-3-deoxy-D-arabino-heptonate 7-phosphate => 3-Dehydroquinate. 2-Dehydro-3-deoxy-D-arabino-heptonate 7-phosphate <=> 3-Dehydroquinate + Orthophosphate (R03083, EC 4.2.3.4). Catalysed by 3-dehydroquinate synthase: MUN86_05355.
Step 3: 3-Dehydroquinate <=> 3-Dehydroshikimate. 3-Dehydroquinate <=> 3-Dehydroshikimate + H2O (R03084, EC 4.2.1.10). Catalysed by 3-dehydroquinate dehydratase II: aroQ (MUN86_07925).
Step 4: 3-Dehydroshikimate <=> Shikimate. Reaction R02413. No gene is listed for this step.
Step 5: Shikimate => Shikimate 3-phosphate. ATP + Shikimate <=> ADP + Shikimate 3-phosphate (R02412, EC 2.7.1.71). Catalysed by shikimate kinase: MUN86_00685.
Step 6: Shikimate 3-phosphate <=> 5-O-(1-Carboxyvinyl)-3-phosphoshikimate. Phosphoenolpyruvate + Shikimate 3-phosphate <=> Orthophosphate + 5-O-(1-Carboxyvinyl)-3-phosphoshikimate (R03460, EC 2.5.1.19). Catalysed by 3-phosphoshikimate 1-carboxyvinyltransferase: MUN86_05360.
Step 7: 5-O-(1-Carboxyvinyl)-3-phosphoshikimate => Chorismate. 5-O-(1-Carboxyvinyl)-3-phosphoshikimate <=> Chorismate + Orthophosphate (R01714, EC 4.2.3.5). Catalysed by chorismate synthase: aroC (MUN86_18580).

Phenylalanine biosynthesis, chorismate => phenylpyruvate => phenylalanine (module M00024, partly present):
Step 1: Chorismate <=> Prephenate (R01715, EC 5.4.99.5). Catalysed by chorismate mutase: MUN86_05340, MUN86_22645.
Step 2: Prephenate => Phenylpyruvate. Prephenate <=> Phenylpyruvate + H2O + CO2 (R01373, EC 4.2.1.51). Catalysed by prephenate dehydratase: MUN86_22660.
Step 3: Phenylpyruvate <=> L-Phenylalanine. L-Phenylalanine + 2-Oxoglutarate <=> Phenylpyruvate + L-Glutamate (R00694, EC 2.6.1.1). Catalysed by aspartate aminotransferase: MUN86_03430, MUN86_05825, MUN86_10065, MUN86_15365.

Tyrosine biosynthesis, chorismate => HPP => tyrosine (module M00025, partly present):
Step 1: Chorismate <=> Prephenate. Reaction R01715 (MUN86_05340, MUN86_22645), as in step 1 of module M00024.
Step 2: Prephenate <=> 3-(4-Hydroxyphenyl)pyruvate. Prephenate + NAD+ <=> 3-(4-Hydroxyphenyl)pyruvate + CO2 + NADH + H+ (R01728, EC 1.3.1.12). Catalysed by prephenate dehydrogenase: MUN86_22650.
Step 3: 3-(4-Hydroxyphenyl)pyruvate <=> L-Tyrosine. L-Tyrosine + 2-Oxoglutarate <=> 3-(4-Hydroxyphenyl)pyruvate + L-Glutamate (R00734, EC 2.6.1.1). Catalysed by aspartate aminotransferase: MUN86_03430, MUN86_05825, MUN86_10065, MUN86_15365.

Further reactions:
  L-Arogenate => L-Phenylalanine. L-Arogenate <=> L-Phenylalanine + H2O + CO2 (R00691, EC 4.2.1.51). Catalysed by prephenate dehydratase: MUN86_22660.
  Indoleglycerol phosphate <=> Indole. Indoleglycerol phosphate <=> Indole + D-Glyceraldehyde 3-phosphate (R02340, EC 4.2.1.20). Catalysed by tryptophan synthase alpha chain: trpA; tryptophan synthase beta chain: trpB.
  Indole => L-Tryptophan. L-Serine + Indole <=> L-Tryptophan + H2O (R00674, EC 4.2.1.20). Catalysed by tryptophan synthase alpha chain: trpA; tryptophan synthase beta chain: trpB.
  L-Phenylalanine => L-Tyrosine. Tetrahydrobiopterin + L-Phenylalanine + Oxygen <=> Dihydrobiopterin + L-Tyrosine + H2O (R01795, EC 1.14.16.1). Catalysed by phenylalanine-4-hydroxylase: MUN86_08255.

Modules complete in this genome:
  Tryptophan biosynthesis, chorismate => tryptophan (M00023)
